MapMan bin: Cell division > endoreduplication > somatic DNA topoisomerase VI complex > subunit TOP6A
Species: Oryza sativa Japonica Group
Database: MapMan bin assignment (MapMan store resource 541)
Identifier: 13.9.1.1
Parent bin: Cell division > endoreduplication > somatic DNA topoisomerase VI complex

Genes assigned to this bin (1):
- LOC_Os03g17610
